EMBL GEMs Microbacterium maritypicum MF109: Pentose phosphate pathway
Organism: Microbacterium maritypicum MF109
12 reactions and 10 genes.
The model file names no subsystems; reactions are grouped by the subsystem or pathway that their identifiers have in BiGG, VMH, KEGG or MetaCyc, so a group may be only a fragment of its pathway.

1. Sedoheptulose 1,7-bisphosphate D-glyceraldehyde-3-phosphate-lyase, EC 4.1.2.13
   Sedoheptulose 1,7-bisphosphate ⇌ Dihydroxyacetone phosphate + D-Erythrose 4-phosphate  (cytosol)
   Genes: WP_021201706.1

2. Transaldolase, EC 2.2.1.2
   Glyceraldehyde 3-phosphate + Sedoheptulose 7-phosphate ⇌ D-Erythrose 4-phosphate + D-Fructose 6-phosphate  (cytosol)
   Genes: WP_021200764.1

3. Transketolase, EC 2.2.1.1
   D-Erythrose 4-phosphate + D-Xylulose 5-phosphate ⇌ D-Fructose 6-phosphate + Glyceraldehyde 3-phosphate  (cytosol)
   Genes: WP_031207717.1

4. Transketolase, EC 2.2.1.1
   Alpha-D-Ribose 5-phosphate + D-Xylulose 5-phosphate ⇌ Glyceraldehyde 3-phosphate + Sedoheptulose 7-phosphate  (cytosol)
   Genes: WP_031207717.1

5. Glucose 6-phosphate dehydrogenase, EC 1.1.1.49
   D-Glucose 6-phosphate + NADP+ ⇌ 6-phospho-D-glucono-1,5-lactone + H+ + NADPH  (cytosol)
   Genes: WP_021200766.1

6. 6-phosphogluconolactonase, EC 3.1.1.31
   6-phospho-D-glucono-1,5-lactone + H2O → 6-Phospho-D-gluconate + H+  (cytosol)
   Genes: WP_021200768.1

7. 6-phosphogluconate dehydratase, EC 4.2.1.12
   6-Phospho-D-gluconate → 2-Dehydro-3-deoxy-D-gluconate 6-phosphate + H2O  (cytosol)

8. 2-dehydro-3-deoxy-phosphogluconate aldolase, EC 4.1.2.55
   2-Dehydro-3-deoxy-D-gluconate 6-phosphate → Glyceraldehyde 3-phosphate + Pyruvate  (cytosol)
   Genes: WP_021198293.1 or WP_021199462.1

9. Phosphogluconate dehydrogenase, EC 1.1.1.44
   6-Phospho-D-gluconate + NADP+ → CO2 + NADPH + D-Ribulose 5-phosphate  (cytosol)
   Genes: WP_021199731.1

10. Ribulose 5-phosphate 3-epimerase, EC 5.1.3.1
   D-Ribulose 5-phosphate ⇌ D-Xylulose 5-phosphate  (cytosol)
   Genes: WP_046398996.1

11. Ribose-5-phosphate isomerase, EC 5.3.1.6
   Alpha-D-Ribose 5-phosphate ⇌ D-Ribulose 5-phosphate  (cytosol)
   Genes: WP_021200523.1

12. Glucose 6 phosphate isomerase, EC 5.3.1.9
   D-Glucose 6-phosphate ⇌ Beta D glucose 6 phosphate  (cytosol)